Organism: Rattus norvegicus (translated from human by orthology)
Evidence: text mining, prediction, high-throughput screens or automatic expansion of pathway diagrams; not curated as such by hand

Text-mined or predicted regulation:
Thra (Thyroid hormone receptor alpha) induces transcription of [this gene product] [ExTRI, GEREDB; PMID 12089358, 1480171, 1822398, 9837866]
Ncor1 induces transcription of [this gene product] [ExTRI; PMID 10537125, 11713232, 9827656]
Ncor2 induces transcription of [this gene product] [ExTRI; PMID 11713232, 9827656]
Sp1 (Transcription factor Sp1) induces transcription of [this gene product] [ExTRI; PMID 20136691, 9421415]
A6HAA1 induces transcription of [this gene product] [ExTRI; PMID 20960102]
Jun (Transcription factor Jun) induces transcription of [this gene product] [ExTRI; PMID 20136691]
Nr4a1 (Nuclear receptor subfamily 4 group A member 1) induces transcription of [this gene product] [ExTRI; PMID 22792320]
Pou1f1 (Pituitary-specific positive transcription factor 1) induces transcription of [this gene product] [ExTRI; PMID 8226861]
Rara induces transcription of [this gene product] [ExTRI; PMID 10537125]
Transcription factors without a cited paper, each regulates transcription of [this gene product]: A0A8I5ZMQ8, Egr1, Fos, Foxa1, Mitf, Prdm14, Tfap2c [PAZAR, DoRothEA confidence D]

Target: Trh
Identifier: P01150
Protein name: Pro-thyrotropin-releasing hormone